Glutathione metabolism in Dothistroma septosporum NZE10

Class: Sulfur metabolism. Proteins placed by automatic annotation (unreviewed entries).

Member: glutathione gamma-glutamate hydrolase (EC 3.4.19.13); gamma-glutamyltransferase (EC 2.3.2.2). Genes: DOTSEDRAFT_75017 (M2WJG8)
  an S-substituted glutathione + H2O = an S-substituted L-cysteinylglycine + L-glutamate [RHEA:59468]
  glutathione + H2O = L-cysteinylglycine + L-glutamate [RHEA:28807]
  an N-terminal (5-L-glutamyl)-[peptide] + an alpha-amino acid = 5-L-glutamyl amino acid + an N-terminal L-alpha-aminoacyl-[peptide] [RHEA:23904]
